Molybdopterin biosynthesis in Acinetobacter wuhouensis

Class: Cofactor biosynthesis. Proteins placed by automatic annotation (unreviewed entries).

Member: molybdopterin synthase (EC 2.8.1.12). Genes: EXU28_08055 (A0A4V2DN60)
  2 [molybdopterin-synthase sulfur-carrier protein]-C-terminal-Gly-aminoethanethioate + cyclic pyranopterin phosphate + H2O = molybdopterin + 2 [molybdopterin-synthase sulfur-carrier protein]-C-terminal Gly-Gly + 2 H(+) [RHEA:26333]
Member: molybdopterin molybdotransferase (EC 2.10.1.1). Genes: EXU28_17910 (A0A4Q7ABW6), EXU28_08065 (A0A4Q7AL13)
  adenylyl-molybdopterin + molybdate = Mo-molybdopterin + AMP + H(+) [RHEA:35047]
Member: GTP 3',8-cyclase (EC 4.1.99.22). Genes: moaA (EXU28_08045, A0A4Q7AJG8)
  GTP + AH2 + S-adenosyl-L-methionine = (8S)-3',8-cyclo-7,8-dihydroguanosine 5'-triphosphate + 5'-deoxyadenosine + L-methionine + A + H(+) [RHEA:49576]
Other members. Genes: EXU28_08060 (A0A4Q7AJL3)
